Phytohormone action > ethylene
Trochodendron aralioides, MapMan bin assignment (PLAZA 5.0)

Identifier: 11.5
Parent bin: Phytohormone action
Child terms with annotated genes: Phytohormone action > ethylene > biosynthesis (24); Phytohormone action > ethylene > perception and signal transduction (31)

Phytohormone action > ethylene > biosynthesis (24):
TAR623G1492, TAR383G0961, TAR624G0804, TAR223G0001, TAR376G0918, TAR365G0093, TAR625G0822, TAR381G0239, TAR636G2351, TAR374G1422, TAR629G3090, TAR626G1296, TAR375G0804, TAR376G0754, TAR626G1206, TAR020G0007, TAR629G0316, TAR628G0408, TAR369G0346, TAR636G1085, TAR381G1684, TAR629G2754, TAR374G0967, TAR628G1084

Phytohormone action > ethylene > perception and signal transduction (31):
- TAR163G0003
- TAR362G0558
- TAR362G1301
- TAR365G0145
- TAR365G1057
- TAR365G1148
- TAR369G0337
- TAR369G0373
- TAR369G0450
- TAR369G0943
- TAR369G1024
- TAR375G0950
- TAR376G0813
- TAR381G0056
- TAR383G0999
- TAR623G0708
- TAR623G0907
- TAR623G1014
- TAR624G0198
- TAR625G0638
- TAR625G1091
- TAR626G0093
- TAR627G0918
- TAR633G0097
- TAR633G1380
- TAR636G0475
- TAR636G0639
- TAR636G1146
- TAR636G1305
- TAR636G1534
- TAR636G2421
